Organism: Rattus norvegicus (translated from human by orthology)

Regulation collected from pathway and interaction resources:
A0A0G2JSI8 regulates transcription of [this gene product] [HTRIdb; PMID 20610535]

Target: Ube2u
Identifier: F1M158